Organism: Erythranthe guttata. Proteins placed by automatic annotation (unreviewed entries).

Sub-pathway: NAD(+) from deamido-NAD(+) (L-Gln route)
Step 1 of 1: NAD(+) synthase (glutamine-hydrolyzing) (EC 6.3.5.1). Genes: MIMGU_mgv1a0019881mg (A0A022R3X0)
  deamido-NAD(+) + L-glutamine + ATP + H2O = L-glutamate + AMP + diphosphate + NAD(+) + H(+) [RHEA:24384]

Sub-pathway: iminoaspartate from L-aspartate (oxidase route)
Step 1 of 1: L-aspartate oxidase (EC 1.4.3.16). Genes: MIMGU_mgv1a002646mg (A0A022RXM2)
  L-aspartate + O2 = iminosuccinate + H2O2 [RHEA:25876]

Sub-pathway: nicotinate D-ribonucleotide from nicotinate
Step 1 of 1: nicotinate phosphoribosyltransferase (EC 6.3.4.21). Genes: MIMGU_mgv1a003729mg (A0A022RXF9)
  5-phospho-alpha-D-ribose 1-diphosphate + nicotinate + ATP + H2O = nicotinate beta-D-ribonucleotide + ADP + phosphate + diphosphate [RHEA:36163]

Sub-pathway: quinolinate from iminoaspartate
Step 1 of 1: quinolinate synthase (EC 2.5.1.72). Genes: MIMGU_mgv1a004769mg (A0A022Q4P9)
  iminosuccinate + dihydroxyacetone phosphate = quinolinate + phosphate + 2 H2O + H(+) [RHEA:25888]

Sub-pathway: nicotinate D-ribonucleotide from quinolinate
Step 1 of 1: nicotinate-nucleotide diphosphorylase (carboxylating) (EC 2.4.2.19). Genes: MIMGU_mgv1a026168mg (A0A022RPG1)
  nicotinate beta-D-ribonucleotide + CO2 + diphosphate = quinolinate + 5-phospho-alpha-D-ribose 1-diphosphate + 2 H(+) [RHEA:12733]

Not placed at a step:
Other members. Genes: MIMGU_mgv1a0195122mg (A0A022Q809), MIMGU_mgv1a0226971mg (A0A022QL26)

Pathway: NAD(+) biosynthesis (cofactor biosynthesis) in Erythranthe guttata.
